# Cell cycle organisation > mitosis and meiosis > meiotic recombination > meiotic crossover > class II interference-insensitive crossover pathway > Holliday junction resolvase (SEND1)

Organism: Zea mays
Source: MapMan bin assignment (PLAZA 5.0)

Genes assigned to this bin (1):
- LOC100282987 (XPG I-region family protein)

Identifier: 13.3.5.5.2.4
Parent bin: Cell cycle organisation > mitosis and meiosis > meiotic recombination > meiotic crossover > class II interference-insensitive crossover pathway
